One subsystem of EMBL GEMs Gramella portivictoriae DSM 23547, a genome-scale metabolic model of Gramella portivictoriae DSM 23547: 10 reactions and 5 genes.
The model file names no subsystems; reactions are grouped by the subsystem or pathway that their identifiers have in BiGG, VMH, KEGG or MetaCyc, so a group may be only a fragment of its pathway.

reaction | equation | compartment | EC | gene rule | PMID
Formate-tetrahydrofolate ligase | ATP + Formate + 5,6,7,8-Tetrahydrofolate → 10-Formyltetrahydrofolate + ADP + Phosphate | cytosol | 6.3.4.3 | WP_026915183.1 | -
Methenyltetrahydrofolate cyclohydrolase | H2O + 5,10-Methenyltetrahydrofolate ⇌ 10-Formyltetrahydrofolate + H+ | cytosol | 3.5.4.9 | WP_026915183.1 | -
Glycolaldehyde dehydrogenase | Glycolaldehyde + H2O + Nicotinamide adenine dinucleotide → Glycolate + 2 H+ + Nicotinamide adenine dinucleotide - reduced | cytosol | 1.2.1.21 | - | -
2-amino-4-hydroxy-6-hydroxymethyldihydropteridine diphosphokinase | ATP + 2 Amino 4 hydroxy 6 hydroxymethyl 7 8 dihydropteridine → AMP + H+ + 2 Amino 4 hydroxy 6 hydroxymethyl 7 8 dihydropteridine diphosphate | cytosol | - | - | -
Dihydropteroate synthase | 4-Aminobenzoate + 2 Amino 4 hydroxy 6 hydroxymethyl 7 8 dihydropteridine diphosphate → Dihydropteroate + Diphosphate | cytosol | 2.5.1.15 | WP_026914390.1 | -
Methylenetetrahydrofolate dehydrogenase (NADP) | 5,10-Methylenetetrahydrofolate + Nicotinamide adenine dinucleotide phosphate ⇌ 5,10-Methenyltetrahydrofolate + Nicotinamide adenine dinucleotide phosphate - reduced | cytosol | 1.5.1.5 | WP_026915183.1 | -
Tetrahydrofolate aminomethyltransferase | H2O + 5,10-Methenyltetrahydrofolate → 5-Formyltetrahydrofolate + H+ | cytosol | 2.1.2.10 | WP_026915515.1 | -
Aminomethyltransferase | 5-Formyltetrahydrofolate + H+ → H2O + 5,10-Methenyltetrahydrofolate | cytosol | 2.1.2.10 | WP_026914773.1 | -
5,10-methylenetetrahydrofolate reductase (NADH) | 2 H+ + 5,10-Methylenetetrahydrofolate + Nicotinamide adenine dinucleotide - reduced → 5-Methyltetrahydrofolate + Nicotinamide adenine dinucleotide | cytosol | 1.5.1.20 | WP_026914304.1 | -
5,10-methylenetetrahydrofolate reductase (NADH) | H+ + 5,10-Methylenetetrahydrofolate + Nicotinamide adenine dinucleotide - reduced → 5-Methyltetrahydrofolate + Nicotinamide adenine dinucleotide | cytosol | 1.5.1.20 | WP_026914304.1 | -

Genes: WP_026914390.1, WP_026914773.1, WP_026915183.1, WP_026914304.1, WP_026915515.1

Subsystem: Folate Metabolism